Tyrosine metabolism - Nitrospira tepida
KEGG pathway nti00350
Organism: Nitrospira tepida (Prokaryotes > Bacteria > Nitrospirota > Nitrospira)
Genes are placed on KEGG's reference pathway by orthology. The organism may not use every step.
Class: Metabolism > Amino acid metabolism

Reactions
- L-Tyrosine <=> 3-(4-Hydroxyphenyl)pyruvate. L-Tyrosine + 2-Oxoglutarate <=> 3-(4-Hydroxyphenyl)pyruvate + L-Glutamate (R00734, EC 2.6.1.1, 2.6.1.9). Catalysed by aspartate aminotransferase: DNFV4_02917; histidinol-phosphate aminotransferase: DNFV4_00638.
- Homogentisate => 4-Maleylacetoacetate. Homogentisate + Oxygen <=> 4-Maleylacetoacetate (R02519, EC 1.13.11.5). Catalysed by homogentisate 1,2-dioxygenase: DNFV4_00350.
- Tyramine => 4-Hydroxyphenylacetaldehyde. Tyramine + H2O + Oxygen <=> 4-Hydroxyphenylacetaldehyde + Ammonia + Hydrogen peroxide (R02382, EC 1.4.3.4). Catalysed by monoamine oxidase: DNFV4_03791, DNFV4_00142.
- Dopamine => 3,4-Dihydroxyphenylacetaldehyde. Dopamine + H2O + Oxygen <=> 3,4-Dihydroxyphenylacetaldehyde + Ammonia + Hydrogen peroxide (R04300, EC 1.4.3.4). Catalysed by monoamine oxidase: DNFV4_03791, DNFV4_00142.
- 3-Methoxytyramine => 3-Methoxy-4-hydroxyphenylacetaldehyde. 3-Methoxytyramine + H2O + Oxygen <=> 3-Methoxy-4-hydroxyphenylacetaldehyde + Hydrogen peroxide + Ammonia (R04890, EC 1.4.3.4). Catalysed by monoamine oxidase: DNFV4_03791, DNFV4_00142.
- L-Noradrenaline => 3,4-Dihydroxymandelaldehyde. L-Noradrenaline + H2O + Oxygen <=> 3,4-Dihydroxymandelaldehyde + Ammonia + Hydrogen peroxide (R02532, EC 1.4.3.4). Catalysed by monoamine oxidase: DNFV4_03791, DNFV4_00142.
- L-Normetanephrine => 3-Methoxy-4-hydroxyphenylglycolaldehyde. L-Normetanephrine + H2O + Oxygen <=> 3-Methoxy-4-hydroxyphenylglycolaldehyde + Ammonia + Hydrogen peroxide (R04893, EC 1.4.3.4). Catalysed by monoamine oxidase: DNFV4_03791, DNFV4_00142.
- L-Adrenaline => 3,4-Dihydroxymandelaldehyde. L-Adrenaline + H2O + Oxygen <=> 3,4-Dihydroxymandelaldehyde + Methylamine + Hydrogen peroxide (R02919, EC 1.4.3.4). Catalysed by monoamine oxidase: DNFV4_03791, DNFV4_00142.
- L-Metanephrine => 3-Methoxy-4-hydroxyphenylglycolaldehyde. L-Metanephrine + H2O + Oxygen <=> 3-Methoxy-4-hydroxyphenylglycolaldehyde + Hydrogen peroxide + Methylamine (R04894, EC 1.4.3.4). Catalysed by monoamine oxidase: DNFV4_03791, DNFV4_00142.
- 3,4-Dihydroxyphenylethyleneglycol <=> 3,4-Dihydroxymandelaldehyde. 3,4-Dihydroxyphenylethyleneglycol + NAD+ <=> 3,4-Dihydroxymandelaldehyde + NADH + H+ (R04880, EC 1.1.1.1). Catalysed by alcohol dehydrogenase: DNFV4_04627; alcohol dehydrogenase, propanol-preferring: DNFV4_04174.
